Valine, leucine, and isoleucine metabolism in Bacteroides cellulosilyticus ERR2221262
Subsystem of AGORA2 Bacteroides cellulosilyticus ERR2221262, a genome-scale metabolic model of Bacteroides cellulosilyticus ERR2221262, version 2.01. It holds 22 reactions and 12 genes.

reaction | equation | compartment | EC | gene rule | PMID
(R)-2,3-Dihydroxy-3-methylpentanoate:NADP+ oxidoreductase | (R)-2,3-Dihydroxy-3-methylpentanoate + NADP+ <-> (R)-3-Hydroxy-3-methyl-2-oxopentanoate + H+ + NADPH | cytosol | 1.1.1.86 | ERR2221262.contigs.RAST.CDS.795 | -
(S)-2-Aceto-2-hydroxybutanoate isomerase | (S)-2-Aceto-2-hydroxybutanoate <-> (R)-3-Hydroxy-3-methyl-2-oxopentanoate | cytosol | 1.1.1.86, 5.4.99.3 | ERR2221262.contigs.RAST.CDS.795 | -
dihydroxy-acid dehydratase (2,3-dihydroxy-3-methylbutanoate) | (R)-2,3-Dihydroxy-3-methylbutanoate -> 3-methyl-2-oxobutanoate + H2O | cytosol | 4.2.1.9 | ERR2221262.contigs.RAST.CDS.791 | -
3-methyl-2-oxobutanoate synthase | 3-Carboxy-3-hydroxy-4-methylpentanoate + CoA + H+ <-> 3-methyl-2-oxobutanoate + Acetyl-CoA + H2O | cytosol | 2.3.3.13, 4.1.3.12 | ERR2221262.contigs.RAST.CDS.1091 | -
Valine Transaminase | 2-Oxoglutarate + L-valine <-> 3-methyl-2-oxobutanoate + L-glutamate | cytosol | 2.6.1.42, 2.6.1.6 | ERR2221262.contigs.RAST.CDS.1733 | -
Isoleucine Transaminase | 2-Oxoglutarate + L-isoleucine <-> 3-methyl-2-oxopentanoate + L-glutamate | cytosol | 2.6.1.42 | ERR2221262.contigs.RAST.CDS.1733 | -
2-oxoisovalerate dehydrogenase (acylating; 3-methyl-2-oxopentanoate) | 3-methyl-2-oxopentanoate + CoA + NAD+ -> 2-methylbutanoyl-CoA(4-) + CO2 + NADH | cytosol | 1.2.1.25 | - | -
Leucine Transaminase | 2-Oxoglutarate + L-leucine <-> 4-methyl-2-oxopentanoate + L-glutamate | cytosol | 2.6.1.42, 2.6.1.6, 2.6.1.67 | ERR2221262.contigs.RAST.CDS.1733 | -
2-oxoisovalerate dehydrogenase (acylating; 4-methyl-2-oxopentaoate) | 4-methyl-2-oxopentanoate + CoA + NAD+ <-> CO2 + Isovaleryl-CoA + NADH | cytosol | 1.2.1.25 | - | -
Dihydroxy-acid dehydratase (2,3-dihydroxy-3-methylpentanoate) | (R)-2,3-Dihydroxy-3-methylpentanoate -> 3-methyl-2-oxopentanoate + H2O | cytosol | 4.2.1.9 | ERR2221262.contigs.RAST.CDS.791 | -
3-isopropylmalate dehydrogenase (EC 1.1.1.85) | 3-Carboxy-2-hydroxy-4-methylpentanoate + NAD+ <-> 3-Carboxy-4-methyl-2-oxopentanoate + H+ + NADH | cytosol | 1.1.1.85 | ERR2221262.contigs.RAST.CDS.1095 | -
3-isopropylmalate dehydratase | 3-Carboxy-2-hydroxy-4-methylpentanoate <-> 2-Isopropylmaleate + H2O | cytosol | 4.2.1.33 | ERR2221262.contigs.RAST.CDS.1093 or ERR2221262.contigs.RAST.CDS.1092 or (ERR2221262.contigs.RAST.CDS.1092 and ERR2221262.contigs.RAST.CDS.1093) | -
2-isopropylmalate hydratase | 2-Isopropylmaleate + H2O <-> 3-Carboxy-3-hydroxy-4-methylpentanoate | cytosol | 4.2.1.33 | ERR2221262.contigs.RAST.CDS.1093 or ERR2221262.contigs.RAST.CDS.1092 or (ERR2221262.contigs.RAST.CDS.1092 and ERR2221262.contigs.RAST.CDS.1093) | -
ketol-acid reductoisomerase (2,3-dihydroxy-3-methylbutanoate) | (R)-2,3-Dihydroxy-3-methylbutanoate + NADP+ <-> (S)-2-Acetolactate + H+ + NADPH | cytosol | 1.1.1.86 | ERR2221262.contigs.RAST.CDS.795 | -
2-Acetolactate pyruvate-lyase (carboxylating) | (S)-2-Acetolactate + Thiamine diphosphate <-> Hydroxy ethyl Thiamin diphosphate + Pyruvate | cytosol | 2.2.1.6 | ERR2221262.contigs.RAST.CDS.793 and ERR2221262.contigs.RAST.CDS.792 | -
(S)-2-Aceto-2-hydroxybutanoate pyruvate-lyase (carboxylating) | 2-Oxobutanoate + Hydroxy ethyl Thiamin diphosphate <-> (S)-2-Aceto-2-hydroxybutanoate + Thiamine diphosphate | cytosol | 2.2.1.6 | ERR2221262.contigs.RAST.CDS.793 and ERR2221262.contigs.RAST.CDS.792 | -
pyruvatethiamin diphosphate acetaldehydetransferase | H+ + Pyruvate + Thiamine diphosphate -> CO2 + Hydroxy ethyl Thiamin diphosphate | cytosol | 2.2.1.6 | ERR2221262.contigs.RAST.CDS.792 and ERR2221262.contigs.RAST.CDS.793 | -
(S)-2-Acetolactate isomerase | (S)-2-Acetolactate <-> 2-Oxo-3-hydroxyisovalerate | cytosol | 5.4.99.3, 1.1.1.86 | ERR2221262.contigs.RAST.CDS.795 | -
ketol-acid reductoisomerase (2,3-dihydroxy-3-methylbutanoate) | (R)-2,3-Dihydroxy-3-methylbutanoate + NADP+ <-> 2-Oxo-3-hydroxyisovalerate + H+ + NADPH | cytosol | 1.1.1.86 | ERR2221262.contigs.RAST.CDS.795 | -
Leucine oxidation by gut bacteria | 2 H2O + 3 L-leucine -> CO2 + 2 Isocaproate + Isovalerate, 3-Methylbutanoate + 3 Ammonium | cytosol | - | - | -
Methylmalonyl Coenzyme A Decarboxylase | H+ + (S)-methylmalonyl-CoA(5-) -> CO2 + Propanoyl-CoA | cytosol | 4.1.1.9 | (ERR2221262.contigs.RAST.CDS.510 or ERR2221262.contigs.RAST.CDS.2078) or ERR2221262.contigs.RAST.CDS.513 | -
Valine oxidation by gut bacteria | 4 H2O + 5 L-valine -> CO2 + H+ + 6 Isobutyrate, 2-Methylpropanoate + 5 Ammonium | cytosol | - | - | -

Genes: ERR2221262.contigs.RAST.CDS.795, ERR2221262.contigs.RAST.CDS.1091, ERR2221262.contigs.RAST.CDS.793, ERR2221262.contigs.RAST.CDS.792, ERR2221262.contigs.RAST.CDS.791, ERR2221262.contigs.RAST.CDS.1733, ERR2221262.contigs.RAST.CDS.1095, ERR2221262.contigs.RAST.CDS.1093, ERR2221262.contigs.RAST.CDS.1092, ERR2221262.contigs.RAST.CDS.510, ERR2221262.contigs.RAST.CDS.2078, ERR2221262.contigs.RAST.CDS.513